superpathway of serine and glycine biosynthesis I

Organism: Homo sapiens
Source: HumanCyc 17.1
This pathway was predicted computationally in this organism.

Identifier: SER-GLYSYN-PWY
Pathway class: Proteinogenic Amino Acid Biosynthesis
Evidence: computational

Reaction steps:
1. 3-phospho-D-glycerate + NAD+ <=> H+ + 3-phospho-hydroxypyruvate + NADH (EC 1.1.1.95; PGLYCDEHYDROG-RXN)
   enzyme: D-3-phosphoglycerate dehydrogenase, encoded by PHGDH
   enzyme: phosphoglycerate dehydrogenase like 1, gene not recorded
2. L-glutamate + 3-phospho-hydroxypyruvate <=> 3-phospho-L-serine + 2-oxoglutarate (EC 2.6.1.52; PSERTRANSAM-RXN)
   enzyme: Phosphoserine aminotransferase, encoded by PSAT1
3. 3-phospho-L-serine + H2O => L-serine + phosphate (EC 3.1.3.3; RXN0-5114)
   enzyme: L-3-phosphoserine phosphatase, encoded by PSPH
   enzyme: L-3-phosphoserine phosphatase homolog, gene not recorded
4. tetrahydrofolate + L-serine <=> glycine + H2O + 5,10-methylenetetrahydrofolate (EC 2.1.2.1; GLYOHMETRANS-RXN)
   enzyme: serine hydroxymethyltransferase, encoded by SHMT2; located in mitochondrion; evidence: experimental, PMID 8999870. Note: Serine hydroxymethyltransferase (SHMT) is a pyridoxal phosphate-dependent enzyme present in both mitochondria and the cytoplasm that generates one-carbon units using the hydroxymethyl group of the amino acid serine as a substrate [PMID 18644786]. These one carbon hydroxymethyl groups are ferried between reactions by folates, which act as cofactors in both bacterial and mammalian cells. They are utilized in the biosynthesis of various cellular components, including glycine, methionine, formylmethionine, thymidylate and purine nucleotides. SHMT plays a key role in regulating DNA synthesis through the supply of folate which is a cofactor for dTMP biosynthesis [PMID 19734144]. The human SHMT consists of two isozymes.
   enzyme: serine hydroxymethyltransferase, cytosolic, encoded by SHMT1; located in cytosol

Genes (6): PHGDH, PSAT1, PSPH, SHMT2, SHMT1, VPS29
